Organism: Glycomyces artemisiae. Proteins placed by automatic annotation (unreviewed entries).

Sub-pathway: 5-phospho-alpha-D-ribose 1-diphosphate from D-ribose 5-phosphate (route I)
Step 1 of 1: ribose-phosphate diphosphokinase (EC 2.7.6.1). Genes: prs (B0I28_106193, A0A2T0UIK3)
  D-ribose 5-phosphate + ATP = 5-phospho-alpha-D-ribose 1-diphosphate + AMP + H(+) [RHEA:15609]

Pathway: 5-phospho-alpha-D-ribose 1-diphosphate biosynthesis (metabolic intermediate biosynthesis) in Glycomyces artemisiae.
